# Spipo23G0041800 targets (part 1 of 3)

Organism: Spirodela polyrhiza
Source: PlantRegMap
Method: promoter scan with the factor's binding motif, no further support

Genes with the motif in their promoter (4423):
Spipo0G0001100, Spipo0G0001200, Spipo0G0001300, Spipo0G0001400, Spipo0G0001500, Spipo0G0001600, Spipo0G0002300, Spipo0G0002400, Spipo0G0003100, Spipo0G0004200, Spipo0G0004400, Spipo0G0004500, Spipo0G0004600, Spipo0G0005100, Spipo0G0005500, Spipo0G0006000, Spipo0G0006100, Spipo0G0006800, Spipo0G0006900, Spipo0G0007900, Spipo0G0008200, Spipo0G0008600, Spipo0G0008700, Spipo0G0009800, Spipo0G0010000,
Spipo0G0010100, Spipo0G0010500, Spipo0G0010600, Spipo0G0010700, Spipo0G0012600, Spipo0G0013300, Spipo0G0013500, Spipo0G0013600, Spipo0G0013800, Spipo0G0013900, Spipo0G0014400, Spipo0G0014800, Spipo0G0015500, Spipo0G0015700, Spipo0G0015800, Spipo0G0016400, Spipo0G0016700, Spipo0G0016800, Spipo0G0018300, Spipo0G0019100, Spipo0G0019300, Spipo0G0019400, Spipo0G0019600, Spipo0G0019700, Spipo0G0019800,
Spipo0G0020300, Spipo0G0020500, Spipo0G0020600, Spipo0G0020700, Spipo0G0021900, Spipo0G0022800, Spipo0G0022900, Spipo0G0023100, Spipo0G0023200, Spipo0G0023300, Spipo0G0023700, Spipo0G0024100, Spipo0G0026100, Spipo0G0028800, Spipo0G0029400, Spipo0G0029600, Spipo0G0029700, Spipo0G0030600, Spipo0G0030800, Spipo0G0031200, Spipo0G0032200, Spipo0G0032400, Spipo0G0032700, Spipo0G0032900, Spipo0G0033300,
Spipo0G0033700, Spipo0G0033900, Spipo0G0034000, Spipo0G0034500, Spipo0G0034600, Spipo0G0035600, Spipo0G0035900, Spipo0G0036000, Spipo0G0036700, Spipo0G0036800, Spipo0G0037100, Spipo0G0038000, Spipo0G0038200, Spipo0G0039500, Spipo0G0040000, Spipo0G0040100, Spipo0G0040200, Spipo0G0040300, Spipo0G0040400, Spipo0G0041000, Spipo0G0041300, Spipo0G0041400, Spipo0G0041600, Spipo0G0041700, Spipo0G0042200,
Spipo0G0042500, Spipo0G0042600, Spipo0G0043200, Spipo0G0043600, Spipo0G0044600, Spipo0G0045000, Spipo0G0045200, Spipo0G0047200, Spipo0G0047300, Spipo0G0047400, Spipo0G0047600, Spipo0G0047800, Spipo0G0047900, Spipo0G0048600, Spipo0G0048800, Spipo0G0049600, Spipo0G0050200, Spipo0G0051200, Spipo0G0051900, Spipo0G0052000, Spipo0G0052200, Spipo0G0052400, Spipo0G0052500, Spipo0G0053100, Spipo0G0053300,
Spipo0G0053500, Spipo0G0053900, Spipo0G0054000, Spipo0G0054500, Spipo0G0054600, Spipo0G0054900, Spipo0G0055000, Spipo0G0055100, Spipo0G0055300, Spipo0G0055400, Spipo0G0056500, Spipo0G0058100, Spipo0G0061800, Spipo0G0062000, Spipo0G0062100, Spipo0G0062700, Spipo0G0062800, Spipo0G0063200, Spipo0G0063300, Spipo0G0064000, Spipo0G0064300, Spipo0G0064700, Spipo0G0064800, Spipo0G0065700, Spipo0G0065800,
Spipo0G0065900, Spipo0G0066000, Spipo0G0066900, Spipo0G0067600, Spipo0G0068000, Spipo0G0068300, Spipo0G0068400, Spipo0G0068500, Spipo0G0068900, Spipo0G0070600, Spipo0G0071600, Spipo0G0071700, Spipo0G0072100, Spipo0G0072400, Spipo0G0072600, Spipo0G0073400, Spipo0G0073800, Spipo0G0074200, Spipo0G0074800, Spipo0G0075300, Spipo0G0075700, Spipo0G0075800, Spipo0G0076000, Spipo0G0076100, Spipo0G0076700,
Spipo0G0077600, Spipo0G0078700, Spipo0G0079500, Spipo0G0080100, Spipo0G0081400, Spipo0G0081900, Spipo0G0082000, Spipo0G0083000, Spipo0G0083100, Spipo0G0083400, Spipo0G0084900, Spipo0G0085100, Spipo0G0085400, Spipo0G0087000, Spipo0G0087200, Spipo0G0088400, Spipo0G0089000, Spipo0G0089400, Spipo0G0089800, Spipo0G0090500, Spipo0G0090700, Spipo0G0090800, Spipo0G0091000, Spipo0G0091600, Spipo0G0091700,
Spipo0G0091800, Spipo0G0092000, Spipo0G0092500, Spipo0G0092900, Spipo0G0093200, Spipo0G0093400, Spipo0G0093900, Spipo0G0094200, Spipo0G0094300, Spipo0G0094400, Spipo0G0095100, Spipo0G0095200, Spipo0G0095300, Spipo0G0096200, Spipo0G0096300, Spipo0G0096400, Spipo0G0097000, Spipo0G0097400, Spipo0G0097800, Spipo0G0097900, Spipo0G0098200, Spipo0G0098500, Spipo0G0099400, Spipo0G0099800, Spipo0G0100000,
Spipo0G0100800, Spipo0G0101100, Spipo0G0101200, Spipo0G0102500, Spipo0G0102800, Spipo0G0103200, Spipo0G0103300, Spipo0G0104000, Spipo0G0104200, Spipo0G0104900, Spipo0G0105000, Spipo0G0105400, Spipo0G0106100, Spipo0G0106200, Spipo0G0106900, Spipo0G0108200, Spipo0G0110600, Spipo0G0110700, Spipo0G0111100, Spipo0G0111200, Spipo0G0111400, Spipo0G0111500, Spipo0G0111600, Spipo0G0111700, Spipo0G0111800,
Spipo0G0112600, Spipo0G0112800, Spipo0G0112900, Spipo0G0113200, Spipo0G0113400, Spipo0G0114800, Spipo0G0115600, Spipo0G0116000, Spipo0G0116500, Spipo0G0116600, Spipo0G0116700, Spipo0G0117400, Spipo0G0117700, Spipo0G0118000, Spipo0G0118400, Spipo0G0118600, Spipo0G0118800, Spipo0G0118900, Spipo0G0119300, Spipo0G0119800, Spipo0G0119900, Spipo0G0120000, Spipo0G0120100, Spipo0G0120700, Spipo0G0121400,
Spipo0G0121900, Spipo0G0122500, Spipo0G0122800, Spipo0G0123100, Spipo0G0123900, Spipo0G0124200, Spipo0G0124300, Spipo0G0124700, Spipo0G0124800, Spipo0G0125200, Spipo0G0125300, Spipo0G0125600, Spipo0G0126100, Spipo0G0126300, Spipo0G0126800, Spipo0G0127000, Spipo0G0128100, Spipo0G0128200, Spipo0G0129100, Spipo0G0129200, Spipo0G0130800, Spipo0G0130900, Spipo0G0132100, Spipo0G0132600, Spipo0G0133100,
Spipo0G0133200, Spipo0G0133400, Spipo0G0133600, Spipo0G0133900, Spipo0G0135100, Spipo0G0135400, Spipo0G0135900, Spipo0G0136000, Spipo0G0136900, Spipo0G0137200, Spipo0G0137500, Spipo0G0137700, Spipo0G0138000, Spipo0G0139500, Spipo0G0140100, Spipo0G0140700, Spipo0G0141700, Spipo0G0142200, Spipo0G0142500, Spipo0G0143600, Spipo0G0143700, Spipo0G0144100, Spipo0G0144200, Spipo0G0145800, Spipo0G0146200,
Spipo0G0146300, Spipo0G0146500, Spipo0G0146600, Spipo0G0146800, Spipo0G0146900, Spipo0G0147000, Spipo0G0147100, Spipo0G0147200, Spipo0G0147500, Spipo0G0147800, Spipo0G0147900, Spipo0G0148300, Spipo0G0149900, Spipo0G0151100, Spipo0G0151300, Spipo0G0152300, Spipo0G0152700, Spipo0G0152800, Spipo0G0153100, Spipo0G0153200, Spipo0G0154100, Spipo0G0154200, Spipo0G0154600, Spipo0G0155200, Spipo0G0155400,
Spipo0G0155500, Spipo0G0155700, Spipo0G0155800, Spipo0G0156100, Spipo0G0156800, Spipo0G0157300, Spipo0G0157700, Spipo0G0157900, Spipo0G0160300, Spipo0G0160600, Spipo0G0160800, Spipo0G0161400, Spipo0G0161600, Spipo0G0161800, Spipo0G0162000, Spipo0G0162200, Spipo0G0162300, Spipo0G0163200, Spipo0G0163500, Spipo0G0163700, Spipo0G0165100, Spipo0G0165200, Spipo0G0165600, Spipo0G0166700, Spipo0G0166900,
Spipo0G0167000, Spipo0G0167400, Spipo0G0167500, Spipo0G0167700, Spipo0G0168100, Spipo0G0168400, Spipo0G0168500, Spipo0G0168600, Spipo0G0169100, Spipo0G0169300, Spipo0G0169700, Spipo0G0170100, Spipo0G0170500, Spipo0G0171600, Spipo0G0172500, Spipo0G0174600, Spipo0G0174700, Spipo0G0174900, Spipo0G0175100, Spipo0G0175500, Spipo0G0177000, Spipo0G0179300, Spipo0G0179600, Spipo0G0180300, Spipo0G0180600,
Spipo0G0181500, Spipo0G0181800, Spipo0G0182400, Spipo0G0182800, Spipo0G0183000, Spipo0G0183300, Spipo0G0183800, Spipo0G0183900, Spipo0G0184700, Spipo0G0185300, Spipo0G0186600, Spipo0G0187000, Spipo0G0187100, Spipo0G0188200, Spipo0G0188400, Spipo0G0189100, Spipo0G0189200, Spipo0G0189500, Spipo0G0190400, Spipo0G0190500, Spipo0G0190800, Spipo10G0001000, Spipo10G0001200, Spipo10G0001400, Spipo10G0001700,
Spipo10G0002600, Spipo10G0002800, Spipo10G0004200, Spipo10G0004500, Spipo10G0005300, Spipo10G0005900, Spipo10G0006600, Spipo10G0007700, Spipo10G0008000, Spipo10G0008100, Spipo10G0008400, Spipo10G0008800, Spipo10G0008900, Spipo10G0009000, Spipo10G0009700, Spipo10G0010200, Spipo10G0010300, Spipo10G0010700, Spipo10G0011700, Spipo10G0012000, Spipo10G0012100, Spipo10G0012600, Spipo10G0013100, Spipo10G0013300, Spipo10G0013800,
Spipo10G0014200, Spipo10G0014700, Spipo10G0015300, Spipo10G0015900, Spipo10G0016200, Spipo10G0016500, Spipo10G0016600, Spipo10G0016800, Spipo10G0016900, Spipo10G0017000, Spipo10G0017100, Spipo10G0017600, Spipo10G0018200, Spipo10G0018900, Spipo10G0020000, Spipo10G0020500, Spipo10G0021700, Spipo10G0022600, Spipo10G0022700, Spipo10G0022800, Spipo10G0024100, Spipo10G0024400, Spipo10G0024800, Spipo10G0025300, Spipo10G0025900,
Spipo10G0026700, Spipo10G0026900, Spipo10G0028800, Spipo10G0030000, Spipo10G0030200, Spipo10G0032300, Spipo10G0034100, Spipo10G0034300, Spipo10G0034400, Spipo10G0035400, Spipo10G0035600, Spipo10G0036500, Spipo10G0037800, Spipo10G0037900, Spipo10G0038900, Spipo10G0039900, Spipo10G0040100, Spipo10G0041100, Spipo10G0041800, Spipo10G0041900, Spipo10G0042200, Spipo10G0042500, Spipo10G0043000, Spipo10G0044500, Spipo10G0044600,
Spipo10G0044700, Spipo10G0044900, Spipo10G0046100, Spipo10G0046300, Spipo10G0046700, Spipo10G0047500, Spipo10G0047600, Spipo10G0047700, Spipo10G0048000, Spipo10G0048400, Spipo10G0048500, Spipo10G0048600, Spipo10G0048700, Spipo10G0048900, Spipo10G0049900, Spipo10G0050400, Spipo10G0050900, Spipo10G0051400, Spipo10G0051500, Spipo10G0053100, Spipo10G0053600, Spipo10G0053800, Spipo10G0053900, Spipo10G0054200, Spipo10G0056100,
Spipo10G0056200, Spipo10G0056300, Spipo11G0000100, Spipo11G0000300, Spipo11G0000700, Spipo11G0001200, Spipo11G0001500, Spipo11G0002500, Spipo11G0002800, Spipo11G0003100, Spipo11G0003200, Spipo11G0003300, Spipo11G0007900, Spipo11G0008500, Spipo11G0008800, Spipo11G0009700, Spipo11G0009900, Spipo11G0010400, Spipo11G0011000, Spipo11G0011400, Spipo11G0012700, Spipo11G0012800, Spipo11G0012900, Spipo11G0013100, Spipo11G0013400,
Spipo11G0013700, Spipo11G0013800, Spipo11G0015100, Spipo11G0015200, Spipo11G0015400, Spipo11G0015500, Spipo11G0015800, Spipo11G0016900, Spipo11G0017000, Spipo11G0017400, Spipo11G0018000, Spipo11G0018100, Spipo11G0019200, Spipo11G0019300, Spipo11G0019400, Spipo11G0019500, Spipo11G0019700, Spipo11G0020000, Spipo11G0021600, Spipo11G0022800, Spipo11G0022900, Spipo11G0023100, Spipo11G0023200, Spipo11G0023400, Spipo11G0023900,
Spipo11G0024000, Spipo11G0024100, Spipo11G0024200, Spipo11G0024300, Spipo11G0024400, Spipo11G0024600, Spipo11G0025000, Spipo11G0025100, Spipo11G0025200, Spipo11G0025400, Spipo11G0025500, Spipo11G0025700, Spipo11G0026900, Spipo11G0027300, Spipo11G0027400, Spipo11G0027600, Spipo11G0027800, Spipo11G0027900, Spipo11G0028000, Spipo11G0028100, Spipo11G0029000, Spipo11G0029600, Spipo11G0030100, Spipo11G0030200, Spipo11G0030400,
Spipo11G0030500, Spipo11G0030600, Spipo11G0031400, Spipo11G0032100, Spipo11G0032200, Spipo11G0032700, Spipo11G0033200, Spipo11G0033300, Spipo11G0033500, Spipo11G0034800, Spipo11G0034900, Spipo11G0035000, Spipo11G0035100, Spipo11G0035800, Spipo11G0036300, Spipo11G0036400, Spipo11G0037300, Spipo11G0038000, Spipo11G0039000, Spipo11G0039100, Spipo11G0039900, Spipo11G0040000, Spipo11G0040500, Spipo11G0042100, Spipo11G0042300,
Spipo11G0042800, Spipo11G0042900, Spipo11G0043300, Spipo11G0043900, Spipo11G0044000, Spipo11G0044100, Spipo11G0044500, Spipo11G0045800, Spipo11G0046300, Spipo11G0047100, Spipo11G0047700, Spipo11G0047800, Spipo11G0048500, Spipo11G0048600, Spipo11G0048900, Spipo11G0049600, Spipo11G0049700, Spipo11G0049800, Spipo11G0050500, Spipo11G0051000, Spipo11G0051200, Spipo11G0051300, Spipo11G0051400, Spipo11G0051700, Spipo11G0051800,
Spipo11G0051900, Spipo11G0052300, Spipo11G0052400, Spipo11G0052700, Spipo11G0052900, Spipo11G0053000, Spipo11G0054000, Spipo11G0054200, Spipo11G0054400, Spipo11G0054600, Spipo11G0055500, Spipo11G0055600, Spipo11G0056700, Spipo11G0057200, Spipo11G0057500, Spipo11G0058000, Spipo11G0058700, Spipo11G0058900, Spipo11G0059000, Spipo11G0059200, Spipo11G0059300, Spipo11G0059500, Spipo11G0059900, Spipo11G0061300, Spipo11G0061400,
Spipo11G0061500, Spipo11G0061600, Spipo11G0061700, Spipo11G0061800, Spipo11G0062200, Spipo11G0062300, Spipo11G0063000, Spipo11G0063300, Spipo11G0063500, Spipo11G0063600, Spipo11G0064400, Spipo11G0064700, Spipo11G0064900, Spipo12G0000100, Spipo12G0000300, Spipo12G0000400, Spipo12G0001200, Spipo12G0002000, Spipo12G0002200, Spipo12G0002500, Spipo12G0004000, Spipo12G0004100, Spipo12G0005700, Spipo12G0005800, Spipo12G0007100,
Spipo12G0007800, Spipo12G0007900, Spipo12G0008400, Spipo12G0008800, Spipo12G0009400, Spipo12G0009500, Spipo12G0009900, Spipo12G0010000, Spipo12G0010700, Spipo12G0010800, Spipo12G0011100, Spipo12G0011300, Spipo12G0011900, Spipo12G0012000, Spipo12G0012100, Spipo12G0012200, Spipo12G0012400, Spipo12G0012500, Spipo12G0013700, Spipo12G0014800, Spipo12G0015400, Spipo12G0015800, Spipo12G0015900, Spipo12G0016300, Spipo12G0016400,
Spipo12G0016900, Spipo12G0017200, Spipo12G0018300, Spipo12G0018800, Spipo12G0018900, Spipo12G0019400, Spipo12G0019500, Spipo12G0020800, Spipo12G0022400, Spipo12G0022600, Spipo12G0022700, Spipo12G0023700, Spipo12G0024100, Spipo12G0024400, Spipo12G0024700, Spipo12G0024800, Spipo12G0025000, Spipo12G0025200, Spipo12G0025500, Spipo12G0025800, Spipo12G0027800, Spipo12G0028500, Spipo12G0029600, Spipo12G0029700, Spipo12G0030500,
Spipo12G0030600, Spipo12G0030900, Spipo12G0032700, Spipo12G0033400, Spipo12G0033500, Spipo12G0033600, Spipo12G0034000, Spipo12G0034200, Spipo12G0034500, Spipo12G0034900, Spipo12G0035100, Spipo12G0035800, Spipo12G0035900, Spipo12G0036000, Spipo12G0037200, Spipo12G0037500, Spipo12G0037600, Spipo12G0037900, Spipo12G0038800, Spipo12G0039000, Spipo12G0039200, Spipo12G0040200, Spipo12G0040300, Spipo12G0040500, Spipo12G0040800,
Spipo12G0041000, Spipo12G0041300, Spipo12G0041500, Spipo12G0041600, Spipo12G0042300, Spipo12G0042400, Spipo12G0042700, Spipo12G0042800, Spipo12G0043500, Spipo12G0043800, Spipo12G0044700, Spipo12G0044800, Spipo12G0045400, Spipo12G0045500, Spipo12G0045700, Spipo12G0046100, Spipo12G0046500, Spipo12G0046800, Spipo12G0046900, Spipo12G0047000, Spipo12G0048100, Spipo12G0048200, Spipo12G0048800, Spipo12G0049400, Spipo12G0049600,
Spipo12G0050500, Spipo12G0050600, Spipo12G0050700, Spipo12G0051000, Spipo12G0051300, Spipo12G0051600, Spipo12G0052100, Spipo12G0052200, Spipo12G0052900, Spipo12G0053200, Spipo12G0053500, Spipo12G0053800, Spipo12G0054400, Spipo12G0054500, Spipo12G0054600, Spipo12G0054900, Spipo12G0055100, Spipo12G0056300, Spipo12G0056400, Spipo12G0057100, Spipo12G0057300, Spipo12G0057400, Spipo12G0057900, Spipo12G0058300, Spipo12G0058600,
Spipo12G0058700, Spipo12G0058800, Spipo12G0059100, Spipo12G0060000, Spipo12G0060100, Spipo12G0060300, Spipo12G0061000, Spipo12G0061900, Spipo12G0062200, Spipo12G0062300, Spipo12G0062400, Spipo12G0062700, Spipo12G0062900, Spipo12G0063100, Spipo12G0064000, Spipo12G0064500, Spipo12G0064600, Spipo12G0064700, Spipo12G0065200, Spipo12G0065500, Spipo12G0065900, Spipo12G0066500, Spipo13G0000100, Spipo13G0000500, Spipo13G0000700,
Spipo13G0001300, Spipo13G0001400, Spipo13G0001700, Spipo13G0001800, Spipo13G0002500, Spipo13G0003000, Spipo13G0003400, Spipo13G0003500, Spipo13G0004400, Spipo13G0004500, Spipo13G0004800, Spipo13G0005100, Spipo13G0005200, Spipo13G0005600, Spipo13G0005900, Spipo13G0006000, Spipo13G0007100, Spipo13G0007200, Spipo13G0007300, Spipo13G0007900, Spipo13G0008000, Spipo13G0008100, Spipo13G0008300, Spipo13G0009400, Spipo13G0009900,
Spipo13G0010400, Spipo13G0012100, Spipo13G0012300, Spipo13G0012400, Spipo13G0012500, Spipo13G0012900, Spipo13G0013000, Spipo13G0013100, Spipo13G0013400, Spipo13G0014200, Spipo13G0014900, Spipo13G0016500, Spipo13G0016800, Spipo13G0017100, Spipo13G0017300, Spipo13G0017400, Spipo13G0017600, Spipo13G0018200, Spipo13G0018300, Spipo13G0018400, Spipo13G0018700, Spipo13G0018900, Spipo13G0019100, Spipo13G0019400, Spipo13G0019800,
Spipo13G0019900, Spipo13G0020000, Spipo13G0020100, Spipo13G0020600, Spipo13G0020700, Spipo13G0021200, Spipo13G0022000, Spipo13G0022400, Spipo13G0022800, Spipo13G0023100, Spipo13G0023300, Spipo13G0023900, Spipo13G0024000, Spipo13G0024600, Spipo13G0024700, Spipo13G0025000, Spipo13G0025800, Spipo13G0025900, Spipo13G0026000, Spipo13G0026200, Spipo13G0027600, Spipo13G0028300, Spipo13G0028600, Spipo13G0028800, Spipo13G0029100,
Spipo13G0029600, Spipo13G0029700, Spipo13G0029800, Spipo13G0029900, Spipo13G0030600, Spipo13G0030700, Spipo13G0032000, Spipo13G0032300, Spipo13G0032900, Spipo13G0033400, Spipo13G0033900, Spipo13G0034000, Spipo13G0034100, Spipo13G0034300, Spipo13G0034500, Spipo13G0034600, Spipo13G0035200, Spipo13G0035700, Spipo13G0035800, Spipo13G0035900, Spipo13G0036000, Spipo13G0036400, Spipo13G0036700, Spipo13G0036900, Spipo13G0037600,
Spipo13G0037800, Spipo13G0038700, Spipo13G0039000, Spipo13G0039100, Spipo13G0039400, Spipo13G0039500, Spipo13G0039900, Spipo13G0040500, Spipo13G0041100, Spipo13G0041200, Spipo13G0042000, Spipo13G0042300, Spipo13G0042800, Spipo13G0043100, Spipo13G0043200, Spipo13G0043700, Spipo13G0043900, Spipo13G0047100, Spipo13G0049100, Spipo13G0049700, Spipo13G0051200, Spipo13G0051500, Spipo13G0051600, Spipo13G0052600, Spipo13G0052700,
Spipo13G0053000, Spipo13G0053500, Spipo13G0053600, Spipo13G0053700, Spipo13G0053800, Spipo13G0054000, Spipo13G0054900, Spipo13G0056000, Spipo13G0056100, Spipo13G0057300, Spipo13G0058100, Spipo14G0001600, Spipo14G0002100, Spipo14G0002400, Spipo14G0003200, Spipo14G0003800, Spipo14G0005100, Spipo14G0005400, Spipo14G0005600, Spipo14G0006500, Spipo14G0007300, Spipo14G0007400, Spipo14G0008400, Spipo14G0008500, Spipo14G0008900,
Spipo14G0009300, Spipo14G0010100, Spipo14G0010200, Spipo14G0010400, Spipo14G0010500, Spipo14G0010800, Spipo14G0011000, Spipo14G0011800, Spipo14G0012700, Spipo14G0013000, Spipo14G0013800, Spipo14G0014400, Spipo14G0014600, Spipo14G0015700, Spipo14G0016800, Spipo14G0017200, Spipo14G0017400, Spipo14G0017500, Spipo14G0018100, Spipo14G0018200, Spipo14G0018600, Spipo14G0018900, Spipo14G0019100, Spipo14G0019300, Spipo14G0020000,
Spipo14G0020400, Spipo14G0023200, Spipo14G0023300, Spipo14G0023800, Spipo14G0025000, Spipo14G0025100, Spipo14G0025500, Spipo14G0025600, Spipo14G0026000, Spipo14G0026400, Spipo14G0026600, Spipo14G0027800, Spipo14G0027900, Spipo14G0028000, Spipo14G0028200, Spipo14G0028300, Spipo14G0028700, Spipo14G0029000, Spipo14G0029100, Spipo14G0029700, Spipo14G0029800, Spipo14G0029900, Spipo14G0030000, Spipo14G0030200, Spipo14G0030300,
Spipo14G0030500, Spipo14G0030800, Spipo14G0031100, Spipo14G0031200, Spipo14G0031300, Spipo14G0031400, Spipo14G0031800, Spipo14G0033900, Spipo14G0034300, Spipo14G0035000, Spipo14G0035500, Spipo14G0035700, Spipo14G0036000, Spipo14G0036400, Spipo14G0036500, Spipo14G0036600, Spipo14G0036700, Spipo14G0037000, Spipo14G0038200, Spipo14G0038300, Spipo14G0038500, Spipo14G0038800, Spipo14G0038900, Spipo14G0039100, Spipo14G0039200,
Spipo14G0039300, Spipo14G0039900, Spipo14G0040000, Spipo14G0041300, Spipo14G0041400, Spipo14G0041700, Spipo14G0041900, Spipo14G0042300, Spipo14G0042900, Spipo14G0043100, Spipo14G0043200, Spipo14G0044100, Spipo14G0044600, Spipo14G0045400, Spipo14G0045800, Spipo14G0046000, Spipo14G0046200, Spipo14G0047200, Spipo14G0047400, Spipo14G0047500, Spipo14G0047700, Spipo14G0047800, Spipo14G0048100, Spipo14G0048400, Spipo14G0049300,
Spipo14G0050100, Spipo14G0050300, Spipo14G0050400, Spipo14G0050500, Spipo14G0050700, Spipo14G0052200, Spipo14G0052800, Spipo14G0053800, Spipo14G0053900, Spipo14G0054400, Spipo14G0054700, Spipo14G0054800, Spipo14G0054900, Spipo14G0055100, Spipo14G0055900, Spipo14G0056400, Spipo14G0057300, Spipo14G0057500, Spipo14G0057700, Spipo14G0057800, Spipo14G0058100, Spipo15G0001000, Spipo15G0001300, Spipo15G0001400, Spipo15G0002100,
Spipo15G0002500, Spipo15G0002700, Spipo15G0003100, Spipo15G0003200, Spipo15G0003400, Spipo15G0004000, Spipo15G0004700, Spipo15G0004800, Spipo15G0004900, Spipo15G0005000, Spipo15G0005100, Spipo15G0005300, Spipo15G0005700, Spipo15G0005900, Spipo15G0006100, Spipo15G0006400, Spipo15G0006500, Spipo15G0006600, Spipo15G0006900, Spipo15G0007300, Spipo15G0007400, Spipo15G0007600, Spipo15G0008500, Spipo15G0008700, Spipo15G0009100,
Spipo15G0009200, Spipo15G0009300, Spipo15G0009700, Spipo15G0009800, Spipo15G0009900, Spipo15G0010200, Spipo15G0010400, Spipo15G0010500, Spipo15G0010600, Spipo15G0010800, Spipo15G0011600, Spipo15G0011700, Spipo15G0011900, Spipo15G0012700, Spipo15G0012800, Spipo15G0016000, Spipo15G0016400, Spipo15G0017900, Spipo15G0018200, Spipo15G0018800, Spipo15G0019100, Spipo15G0019600, Spipo15G0020000, Spipo15G0020100, Spipo15G0020400,
Spipo15G0020600, Spipo15G0021100, Spipo15G0021200, Spipo15G0021600, Spipo15G0021700, Spipo15G0021800, Spipo15G0021900, Spipo15G0022700, Spipo15G0022800, Spipo15G0023000, Spipo15G0023200, Spipo15G0024000, Spipo15G0024500, Spipo15G0024900, Spipo15G0025200, Spipo15G0025700, Spipo15G0025900, Spipo15G0026100, Spipo15G0026300, Spipo15G0027500, Spipo15G0027800, Spipo15G0028400, Spipo15G0028500, Spipo15G0029000, Spipo15G0029100,
Spipo15G0029700, Spipo15G0029800, Spipo15G0030000, Spipo15G0030100, Spipo15G0030700, Spipo15G0030900, Spipo15G0031400, Spipo15G0031600, Spipo15G0032100, Spipo15G0033000, Spipo15G0033100, Spipo15G0033500, Spipo15G0033700, Spipo15G0034300, Spipo15G0034500, Spipo15G0035000, Spipo15G0035300, Spipo15G0035500, Spipo15G0035700, Spipo15G0036400, Spipo15G0037000, Spipo15G0038400, Spipo15G0039100, Spipo15G0039200, Spipo15G0039500,
Spipo15G0040500, Spipo15G0041800, Spipo15G0042000, Spipo15G0042100, Spipo15G0042700, Spipo15G0042900, Spipo15G0043000, Spipo15G0043200, Spipo15G0043400, Spipo15G0043500, Spipo15G0043800, Spipo15G0044100, Spipo15G0044500, Spipo15G0045100, Spipo15G0045300, Spipo15G0045600, Spipo15G0045900, Spipo15G0046100, Spipo15G0046400, Spipo15G0046600, Spipo15G0046700, Spipo15G0046900, Spipo15G0047200, Spipo15G0047500, Spipo15G0047600,
Spipo15G0048000, Spipo15G0048300, Spipo15G0048400, Spipo15G0048500, Spipo16G0000500, Spipo16G0000800, Spipo16G0001000, Spipo16G0001100, Spipo16G0001200, Spipo16G0002400, Spipo16G0002700, Spipo16G0003000, Spipo16G0004000, Spipo16G0004600, Spipo16G0004800, Spipo16G0005000, Spipo16G0005800, Spipo16G0006400, Spipo16G0006900, Spipo16G0007500, Spipo16G0007600, Spipo16G0008000, Spipo16G0008100, Spipo16G0008300, Spipo16G0008400,
Spipo16G0008600, Spipo16G0009100, Spipo16G0009300, Spipo16G0010000, Spipo16G0010300, Spipo16G0010800, Spipo16G0010900, Spipo16G0011000, Spipo16G0011400, Spipo16G0012000, Spipo16G0012200, Spipo16G0012700, Spipo16G0012800, Spipo16G0013200, Spipo16G0013300, Spipo16G0013400, Spipo16G0014300, Spipo16G0014600, Spipo16G0015100, Spipo16G0016500, Spipo16G0016600, Spipo16G0016800, Spipo16G0017300, Spipo16G0017700, Spipo16G0017800,
Spipo16G0018100, Spipo16G0018200, Spipo16G0018400, Spipo16G0018800, Spipo16G0019800, Spipo16G0019900, Spipo16G0020200, Spipo16G0020300, Spipo16G0020900, Spipo16G0021200, Spipo16G0021600, Spipo16G0021700, Spipo16G0023000, Spipo16G0023100, Spipo16G0023200, Spipo16G0023400, Spipo16G0024000, Spipo16G0024100, Spipo16G0024500, Spipo16G0025000, Spipo16G0025500, Spipo16G0026100, Spipo16G0026200, Spipo16G0026700, Spipo16G0027400,
Spipo16G0027600, Spipo16G0027700, Spipo16G0028300, Spipo16G0029500, Spipo16G0030000, Spipo16G0031600, Spipo16G0031900, Spipo16G0032700, Spipo16G0033000, Spipo16G0033600, Spipo16G0033700, Spipo16G0033800, Spipo16G0033900, Spipo16G0034800, Spipo16G0035000, Spipo16G0035100, Spipo16G0035600, Spipo16G0036000, Spipo16G0036100, Spipo16G0036200, Spipo16G0037000, Spipo16G0037500, Spipo16G0037600, Spipo16G0038000, Spipo16G0038300,
Spipo16G0038800, Spipo16G0039000, Spipo16G0039300, Spipo16G0040100, Spipo16G0040700, Spipo16G0040800, Spipo16G0041400, Spipo16G0041500, Spipo16G0042000, Spipo16G0042300, Spipo16G0042800, Spipo16G0043400, Spipo16G0043500, Spipo16G0043800, Spipo16G0044600, Spipo16G0045200, Spipo16G0045300, Spipo16G0045400, Spipo16G0045900, Spipo16G0046000, Spipo16G0046100, Spipo16G0046600, Spipo16G0047000, Spipo16G0047100, Spipo16G0047300,
Spipo16G0047400, Spipo16G0047800, Spipo16G0048300, Spipo16G0048400, Spipo16G0049100, Spipo16G0049200, Spipo16G0049700, Spipo16G0050000, Spipo16G0050200, Spipo16G0050700, Spipo16G0051000, Spipo16G0051200, Spipo16G0051500, Spipo16G0051600, Spipo16G0051800, Spipo16G0053500, Spipo16G0053600, Spipo16G0054300, Spipo16G0054700, Spipo16G0054800, Spipo16G0055400, Spipo16G0056000, Spipo16G0056300, Spipo16G0056800, Spipo17G0000100,
Spipo17G0000400, Spipo17G0000600, Spipo17G0000700, Spipo17G0000900, Spipo17G0001400, Spipo17G0001500, Spipo17G0001600, Spipo17G0002200, Spipo17G0002600, Spipo17G0002700, Spipo17G0004000, Spipo17G0005500, Spipo17G0005700, Spipo17G0006100, Spipo17G0006500, Spipo17G0006600, Spipo17G0007100, Spipo17G0007400, Spipo17G0007900, Spipo17G0008500, Spipo17G0008700, Spipo17G0009600, Spipo17G0010500, Spipo17G0011100, Spipo17G0012000,
Spipo17G0012100, Spipo17G0012400, Spipo17G0012500, Spipo17G0012600, Spipo17G0012800, Spipo17G0013800, Spipo17G0014000, Spipo17G0014500, Spipo17G0014800, Spipo17G0015200, Spipo17G0016300, Spipo17G0016400, Spipo17G0016500, Spipo17G0016600, Spipo17G0016700, Spipo17G0016800, Spipo17G0016900, Spipo17G0017000, Spipo17G0017200, Spipo17G0017400, Spipo17G0017700, Spipo17G0017900, Spipo17G0019000, Spipo17G0019300, Spipo17G0019500,
Spipo17G0020500, Spipo17G0020600, Spipo17G0020700, Spipo17G0020800, Spipo17G0021200, Spipo17G0021500, Spipo17G0021700, Spipo17G0021800, Spipo17G0022500, Spipo17G0022900, Spipo17G0023500, Spipo17G0023900, Spipo17G0024000, Spipo17G0025800, Spipo17G0026200, Spipo17G0026500, Spipo17G0026700, Spipo17G0026800, Spipo17G0027200, Spipo17G0028200, Spipo17G0028300, Spipo17G0028400, Spipo17G0028500, Spipo17G0028600, Spipo17G0028700
